A KEGG organism pathway
Organism: Spiroplasma phoeniceum (Prokaryotes > Bacteria > Mycoplasmatota > Spiroplasma)
Derived from the reference map by orthology, which does not show that the pathway is active here.

Reaction sequence 1 (genes listed for only part of it)
1. IMP => Xanthosine 5'-phosphate. IMP + NAD+ + H2O <=> Xanthosine 5'-phosphate + NADH + H+ (R01130, EC 1.1.1.205). Catalysed by IMP dehydrogenase: SDAV_002247.
2. Xanthosine 5'-phosphate => GMP. ATP + Xanthosine 5'-phosphate + Ammonia <=> AMP + Diphosphate + GMP (R01230, EC 6.3.5.2). Catalysed by GMP synthase (glutamine-hydrolysing): SDAV_00730. Alternatively: ATP + Xanthosine 5'-phosphate + L-Glutamine + H2O <=> AMP + Diphosphate + GMP + L-Glutamate (R01231, EC 6.3.5.2). Catalysed by GMP synthase (glutamine-hydrolysing): SDAV_00730.
3. GMP <=> GDP. ATP + GMP <=> ADP + GDP (R00332, EC 2.7.4.8). Catalysed by guanylate kinase: SDAV_00668.
4. GDP <=> GTP. Reaction R00330. No gene is listed for this step.

Reaction sequence 2 (genes listed for only part of it)
1. IMP => N6-(1,2-Dicarboxyethyl)-AMP. GTP + IMP + L-Aspartate <=> GDP + Orthophosphate + N6-(1,2-Dicarboxyethyl)-AMP (R01135, EC 6.3.4.4). Catalysed by adenylosuccinate synthase: SDAV_00881.
2. N6-(1,2-Dicarboxyethyl)-AMP => AMP. N6-(1,2-Dicarboxyethyl)-AMP <=> Fumarate + AMP (R01083, EC 4.3.2.2). Catalysed by adenylosuccinate lyase: SDAV_00880.
3. AMP <=> ADP. ATP + AMP <=> 2 ADP (R00127, EC 2.7.4.3). Catalysed by adenylate kinase: SDAV_00824.
4. ADP <=> ATP. Reaction R00331. No gene is listed for this step.

Further reactions
1-(5'-Phosphoribosyl)-5-amino-4-(N-succinocarboxamide)-imidazole <=> 1-(5'-Phosphoribosyl)-5-amino-4-imidazolecarboxamide. 1-(5'-Phosphoribosyl)-5-amino-4-(N-succinocarboxamide)-imidazole <=> Fumarate + 1-(5'-Phosphoribosyl)-5-amino-4-imidazolecarboxamide (R04559, EC 4.3.2.2). Catalysed by adenylosuccinate lyase: SDAV_00880.
Inosine <=> Hypoxanthine. Inosine + Orthophosphate <=> Hypoxanthine + alpha-D-Ribose 1-phosphate (R01863, EC 2.4.2.1). Catalysed by purine-nucleoside phosphorylase: SDAV_001372.
Guanosine <=> Guanine. Guanosine + Orthophosphate <=> Guanine + alpha-D-Ribose 1-phosphate (R02147, EC 2.4.2.1). Catalysed by purine-nucleoside phosphorylase: SDAV_001372.
D-Ribose 5-phosphate => 5-Phospho-alpha-D-ribose 1-diphosphate. ATP + D-Ribose 5-phosphate <=> AMP + 5-Phospho-alpha-D-ribose 1-diphosphate (R01049, EC 2.7.6.1). Catalysed by ribose-phosphate pyrophosphokinase: SDAV_00944.
1-(5'-Phosphoribosyl)-5-amino-4-imidazolecarboxamide <=> 5-Amino-4-imidazolecarboxyamide. 1-(5'-Phosphoribosyl)-5-amino-4-imidazolecarboxamide + Diphosphate <=> 5-Amino-4-imidazolecarboxyamide + 5-Phospho-alpha-D-ribose 1-diphosphate (R04378, EC 2.4.2.7). Catalysed by adenine phosphoribosyltransferase: SDAV_001513.
Hypoxanthine => IMP. IMP + Diphosphate <=> Hypoxanthine + 5-Phospho-alpha-D-ribose 1-diphosphate (R01132, EC 2.4.2.8). Catalysed by hypoxanthine phosphoribosyltransferase: SDAV_00731, SDAV_001791.
Adenine <=> Deoxyadenosine. Deoxyadenosine + Orthophosphate <=> Adenine + 2-Deoxy-D-ribose 1-phosphate (R02557, EC 2.4.2.1). Catalysed by purine-nucleoside phosphorylase: SDAV_001372.
Deoxyadenosine => dAMP. ATP + Deoxyadenosine <=> ADP + dAMP (R02089, EC 2.7.1.76). Catalysed by deoxyadenosine/deoxycytidine kinase: SDAV_00505, SDAV_001371.
dAMP <=> dADP. ATP + dAMP <=> ADP + dADP (R01547, EC 2.7.4.3). Catalysed by adenylate kinase: SDAV_00824.
Deoxyinosine <=> Hypoxanthine. Deoxyinosine + Orthophosphate <=> Hypoxanthine + 2-Deoxy-D-ribose 1-phosphate (R02748, EC 2.4.2.1). Catalysed by purine-nucleoside phosphorylase: SDAV_001372.
AMP <=> Adenine. AMP + Diphosphate <=> Adenine + 5-Phospho-alpha-D-ribose 1-diphosphate (R00190, EC 2.4.2.7). Catalysed by adenine phosphoribosyltransferase: SDAV_001513.
Adenosine <=> Adenine. Adenosine + Orthophosphate <=> Adenine + alpha-D-Ribose 1-phosphate (R01561, EC 2.4.2.1). Catalysed by purine-nucleoside phosphorylase: SDAV_001372.
Xanthine => Xanthosine 5'-phosphate. Xanthosine 5'-phosphate + Diphosphate <=> Xanthine + 5-Phospho-alpha-D-ribose 1-diphosphate (R02142, EC 2.4.2.8). Catalysed by hypoxanthine phosphoribosyltransferase: SDAV_00731, SDAV_001791.
Xanthosine <=> Xanthine. Xanthosine + Orthophosphate <=> Xanthine + alpha-D-Ribose 1-phosphate (R02297, EC 2.4.2.1). Catalysed by purine-nucleoside phosphorylase: SDAV_001372.
Carbamoyl phosphate => HCO3- + Ammonia. ATP + Ammonia + HCO3- <=> ADP + Carbamoyl phosphate + H2O (R00150, EC 2.7.2.2). Catalysed by carbamate kinase: SDAV_00872.
GMP => IMP. IMP + Ammonia + NADP+ <=> GMP + NADPH + H+ (R01134, EC 1.7.1.7). Catalysed by GMP reductase: SDAV_00360.
Guanine => GMP. GMP + Diphosphate <=> Guanine + 5-Phospho-alpha-D-ribose 1-diphosphate (R01229, EC 2.4.2.8). Catalysed by hypoxanthine phosphoribosyltransferase: SDAV_00731, SDAV_001791.
dGTP => dGMP. dGTP + H2O <=> dGMP + Diphosphate (R01855, EC 3.6.1.-). Catalysed by XTP/dITP diphosphohydrolase: SDAV_00341.
dGMP <=> dGDP. ATP + dGMP <=> ADP + dGDP (R02090, EC 2.7.4.8). Catalysed by guanylate kinase: SDAV_00668.
N6-Succino-2-amino-2'-deoxyadenylate => dZMP. N6-Succino-2-amino-2'-deoxyadenylate <=> dZMP + Fumarate (R12851, EC 4.3.2.2). Catalysed by adenylosuccinate lyase: SDAV_00880.
dZMP => dZDP. dZMP + ATP <=> dZDP + ADP (R12852, EC 2.7.4.8). Catalysed by guanylate kinase: SDAV_00668.
Deoxyguanosine <=> Guanine. Deoxyguanosine + Orthophosphate <=> Guanine + 2-Deoxy-D-ribose 1-phosphate (R01969, EC 2.4.2.1). Catalysed by purine-nucleoside phosphorylase: SDAV_001372.
GTP => Guanosine 3'-diphosphate 5'-triphosphate. ATP + GTP <=> AMP + Guanosine 3'-diphosphate 5'-triphosphate (R00429, EC 2.7.6.5). Catalysed by GTP diphosphokinase / guanosine-3',5'-bis(diphosphate) 3'-diphosphatase: SDAV_001512.
Guanosine 3',5'-bis(diphosphate) <=> GDP. Guanosine 3',5'-bis(diphosphate) + H2O <=> GDP + Diphosphate (R00336, EC 3.1.7.2). Catalysed by GTP diphosphokinase / guanosine-3',5'-bis(diphosphate) 3'-diphosphatase: SDAV_001512.
ITP => IMP. ITP + H2O <=> IMP + Diphosphate (R00720, EC 3.6.1.66). Catalysed by XTP/dITP diphosphohydrolase: SDAV_00341.
alpha-D-Ribose 1-phosphate <=> D-Ribose 5-phosphate (R01057, EC 5.4.2.2). Catalysed by phosphoglucomutase: SDAV_00722.
XTP => Xanthosine 5'-phosphate. XTP + H2O <=> Xanthosine 5'-phosphate + Diphosphate (R02720, EC 3.6.1.66). Catalysed by XTP/dITP diphosphohydrolase: SDAV_00341.
dITP => 2'-Deoxyinosine 5'-phosphate. dITP + H2O <=> 2'-Deoxyinosine 5'-phosphate + Diphosphate (R03531, EC 3.6.1.66). Catalysed by XTP/dITP diphosphohydrolase: SDAV_00341.
2',3'-Cyclic AMP => 3'-AMP. 2',3'-Cyclic AMP + H2O <=> 3'-AMP (R03537, EC 3.1.4.16). Catalysed by 2',3'-cyclic-nucleotide 2'-phosphodiesterase: SDAV_001010.
2',3'-Cyclic GMP => Guanosine 3'-phosphate. 2',3'-Cyclic GMP + H2O <=> Guanosine 3'-phosphate (R05135, EC 3.1.4.16). Catalysed by 2',3'-cyclic-nucleotide 2'-phosphodiesterase: SDAV_001010.

The pathway described above: Purine metabolism - Spiroplasma phoeniceum
KEGG pathway sphh00230
Class: Metabolism > Nucleotide metabolism

Modules complete in this genome
PRPP biosynthesis, ribose-5P => PRPP (M00005)
